UMP biosynthesis via salvage pathway in Lichtheimia corymbifera JMRC:FSU:9682

Class: Pyrimidine metabolism. Proteins placed by automatic annotation (unreviewed entries).

Sub-pathway: UMP from uridine
Step 1 of 1: uridine/cytidine kinase (EC 2.7.1.48). Genes: LCOR_02165.1 (A0A068RJW8)
  uridine + ATP = UMP + ADP + H(+) [RHEA:16825]
  cytidine + ATP = CMP + ADP + H(+) [RHEA:24674]

Not placed at a step:
Other members. Genes: LCOR_12333.1 (A0A068SH09)
